L-valine degradation in Atractosteus spatula

Class: Amino-acid degradation. Proteins placed by automatic annotation (unreviewed entries).

Member: 3-hydroxyisobutyrate dehydrogenase (EC 1.1.1.31). Genes: Hibadh (GTO95_0009766, A0A8J7NQA6)
  3-hydroxy-2-methylpropanoate + NAD(+) = 2-methyl-3-oxopropanoate + NADH + H(+) [RHEA:17681]
Member: 3-hydroxyisobutyryl-CoA hydrolase (EC 3.1.2.4). Genes: Hibch (GTO95_0007109, A0A8J7T909)
  3-hydroxy-2-methylpropanoyl-CoA + H2O = 3-hydroxy-2-methylpropanoate + CoA + H(+) [RHEA:20888]
